# Toluene degradation - Pseudomonas mucidolens
KEGG pathway pmud00623
Organism: Pseudomonas mucidolens (Prokaryotes > Bacteria > other Gammaproteobacteria > Pseudomonas)
The steps and any description are KEGG's general ones. This genome's genes are matched to them by orthology.
Class: Metabolism > Xenobiotics biodegradation and metabolism

Reactions:
4-Methylcatechol => 3-Methyl-cis,cis-hexadienedioate. 4-Methylcatechol + Oxygen <=> 3-Methyl-cis,cis-hexadienedioate (R05299, EC 1.13.11.1). Catalysed by catechol 1,2-dioxygenase: catA_2 (NCTC8068_02082), catA_1 (NCTC8068_00690).
3-Methyl-cis,cis-hexadienedioate => 4-Methylmuconolactone. 4-Methylmuconolactone <=> 3-Methyl-cis,cis-hexadienedioate (R05300, EC 5.5.1.1). Catalysed by muconate cycloisomerase: catB (NCTC8068_02080).
3-Methyl-cis,cis-hexadienedioate <=> 3-Methylmuconolactone (R09229, EC 5.5.1.1). Catalysed by muconate cycloisomerase: catB.
3-Chloro-2-methyldienelactone => 3-Chloro-2-methylmaleylacetate. 3-Chloro-2-methyldienelactone + H2O <=> 3-Chloro-2-methylmaleylacetate (R09220, EC 3.1.1.45). Catalysed by carboxymethylenebutenolidase: clcD_1 (NCTC8068_02745), clcD_2 (NCTC8068_03319).
2-Chloro-5-methyl-cis-dienelactone => 2-Chloro-5-methylmaleylacetate. 2-Chloro-5-methyl-cis-dienelactone + H2O <=> 2-Chloro-5-methylmaleylacetate (R09222, EC 3.1.1.45). Catalysed by carboxymethylenebutenolidase: clcD_1, clcD_2.
